EMBL GEMs Treponema primitia ZAS 1: Cofactor and Prosthetic Group Biosynthesis
Organism: Treponema primitia ZAS 1
78 reactions and 56 genes.
The model file names no subsystems; reactions are grouped by the subsystem or pathway that their identifiers have in BiGG, VMH, KEGG or MetaCyc, so a group may be only a fragment of its pathway.

- 4-amino-4-deoxychorismate => 4-Aminobenzoate + H+ + Pyruvate in the cytosol. 4-aminobenzoate synthase (EC 4.1.3.38), encoded by WP_010258500.1.
- Glyceraldehyde 3-phosphate + H+ + Pyruvate => CO2 + 1-deoxy-D-xylulose 5-phosphate in the cytosol. 1-deoxy-D-xylulose 5-phosphate synthase (EC 2.2.1.7), no gene assigned.
- 1-deoxy-D-xylulose 5-phosphate + H+ + NADPH => 2-C-methyl-D-erythritol 4-phosphate + NADP+ in the cytosol. 1-deoxy-D-xylulose reductoisomerase (EC 1.1.1.267), encoded by WP_010258296.1.
- 2-C-methyl-D-erythritol 4-phosphate + CTP + H+ => 4-(cytidine 5'-diphospho)-2-C-methyl-D-erythritol + Diphosphate in the cytosol. 2-C-methyl-D-erythritol 4-phosphate cytidylyltransferase (EC 2.7.7.60), encoded by WP_010262214.1.
- 4-(cytidine 5'-diphospho)-2-C-methyl-D-erythritol + ATP => 2-phospho-4-(cytidine 5'-diphospho)-2-C-methyl-D-erythritol + ADP + H+ in the cytosol. 4-(cytidine 5'-diphospho)-2-C-methyl-D-erythritol kinase (EC 2.7.1.148), encoded by WP_010262266.1.
- 2-phospho-4-(cytidine 5'-diphospho)-2-C-methyl-D-erythritol => 2-C-methyl-D-erythritol 2,4-cyclodiphosphate + CMP in the cytosol. 2-C-methyl-D-erythritol 2,4-cyclodiphosphate synthase (EC 4.6.1.12), encoded by WP_010262216.1.
- 2-C-methyl-D-erythritol 2,4-cyclodiphosphate + NADH => 1-hydroxy-2-methyl-2-(E)-butenyl 4-diphosphate + H2O + NAD+ in the cytosol. 2C-methyl-D-erythritol 2,4 cyclodiphosphate dehydratase, encoded by WP_010256676.1.
- H+ + 1-hydroxy-2-methyl-2-(E)-butenyl 4-diphosphate + NADH => Dimethylallyl diphosphate + H2O + NAD+ in the cytosol. 1-hydroxy-2-methyl-2-(E)-butenyl 4-diphosphate reductase (dmpp) (EC 1.17.1.2), encoded by WP_010255711.1 or WP_010258461.1.
- Dimethylallyl diphosphate + Isopentenyl diphosphate => Geranyl diphosphate + Diphosphate in the cytosol. Dimethylallyltranstransferase (EC 2.5.1.1), encoded by WP_010257236.1.
- Geranyl diphosphate + Isopentenyl diphosphate => Farnesyl diphosphate + Diphosphate in the cytosol. Geranyltranstransferase (EC 2.5.1.10), encoded by WP_010257236.1.
- Farnesyl diphosphate + 5 Isopentenyl diphosphate => All-trans-Octaprenyl diphosphate + 5 Diphosphate in the cytosol. Octaprenyl pyrophosphate synthase (EC 2.5.1.90), encoded by WP_010257236.1.
- 1,4-Dihydroxy-2-naphthoate + All-trans-Octaprenyl diphosphate => 2-Demethylmenaquinone 8 + CO2 + H+ + Diphosphate in the cytosol. 1,4-dihydroxy-2-naphthoate octaprenyltransferase, no gene assigned.
- Farnesyl diphosphate + 8 Isopentenyl diphosphate => 8 Diphosphate + Undecaprenyl diphosphate in the cytosol. Undecaprenyl diphosphate synthase (EC 2.5.1, 2.5.1.31, 2.5.1.), encoded by WP_010258292.1.
- H+ + 1-hydroxy-2-methyl-2-(E)-butenyl 4-diphosphate + NADH => H2O + Isopentenyl diphosphate + NAD+ in the cytosol. 1-hydroxy-2-methyl-2-(E)-butenyl 4-diphosphate reductase (ipdp) (EC 1.17.1.2), encoded by WP_010255711.1 or WP_010258461.1.
- 1-deoxy-D-xylulose 5-phosphate + NAD+ + O-Phospho-4-hydroxy-L-threonine => CO2 + H+ + 2 H2O + NADH + Pyridoxine 5'-phosphate + Phosphate in the cytosol. Pyridoxine 5'-phosphate synthase, encoded by WP_010254070.1.
- H2O + Pyridoxine 5'-phosphate => Phosphate + Pyridoxine in the cytosol. Pyridoxine 5-phosphate phosphatase (EC 3.1.3.74), encoded by WP_010256607.1 or WP_010262576.1.
- ATP + L-Cysteine + 1-deoxy-D-xylulose 5-phosphate + L-Tyrosine => 4-Methyl-5-(2-phosphoethyl)-thiazole + L-Alanine + AMP + CO2 + H+ + H2O + Diphosphate + 4-Hydroxy-benzyl alcohol in the cytosol. Thiazole phosphate synthesis, encoded by WP_010258149.1 or (WP_010261543.1 and WP_010262644.1).
- 2-Methyl-4-amino-5-hydroxymethylpyrimidine diphosphate + 4-Methyl-5-(2-phosphoethyl)-thiazole + H+ => Diphosphate + Thiamin monophosphate in the cytosol. Thiamine-phosphate diphosphorylase (EC 2.5.1.3), no gene assigned.
- ATP + Thiamin monophosphate => ADP + Thiamine diphosphate in the cytosol. Thiamine-phosphate kinase (EC 2.7.4.16), no gene assigned.
- 5-amino-1-(5-phospho-D-ribosyl)imidazole + H2O => 4-Amino-2-methyl-5-phosphomethylpyrimidine + 2 Formate + 4 H+ in the cytosol. 4-amino-2-methyl-5-phosphomethylpyrimidine synthetase, no gene assigned.
- 4-Amino-2-methyl-5-phosphomethylpyrimidine + ATP => 2-Methyl-4-amino-5-hydroxymethylpyrimidine diphosphate + ADP in the cytosol. Phosphomethylpyrimidine kinase (EC 2.7.4.7), no gene assigned.
- 2-Methyl-4-amino-5-hydroxymethylpyrimidine diphosphate + H2O => 4-Amino-2-methyl-5-phosphomethylpyrimidine + H+ + Phosphate in the cytosol. 2-Methyl-4-amino-5-hydroxymethylpyrimidine diphosphatase, encoded by WP_026043604.1.
- L-Aspartate + H+ => Beta-Alanine + CO2 in the cytosol. Aspartate 1-decarboxylase (EC 4.1.1.15), no gene assigned.
- Beta-Alanine + ATP + (R)-Pantoate => AMP + H+ + (R)-Pantothenate + Diphosphate in the cytosol. Pantothenate synthase (EC 6.3.2.1), no gene assigned.
- ATP + (R)-Pantothenate => D-4'-Phosphopantothenate + ADP + H+ in the cytosol. Pantothenate kinase (EC 2.7.1.33), no gene assigned.
- D-4'-Phosphopantothenate + CTP + L-Cysteine => N-((R)-4-Phosphopantothenoyl)-L-cysteine + CMP + H+ + Diphosphate in the cytosol. Phosphopantothenate-cysteine ligase (EC 6.3.2.5), encoded by WP_010254041.1 or WP_010254044.1.
- N-((R)-4-Phosphopantothenoyl)-L-cysteine + H+ => CO2 + Pantetheine 4'-phosphate in the cytosol. Phosphopantothenoylcysteine decarboxylase (EC 4.1.1.36), encoded by WP_010254041.1 or WP_010254044.1.
- ATP + H+ + Pantetheine 4'-phosphate => Dephospho-CoA + Diphosphate in the cytosol. Pantetheine-phosphate adenylyltransferase (EC 2.7.7.3), encoded by WP_010255629.1.
- ATP + Dephospho-CoA => ADP + CoA + H+ in the cytosol. Dephospho-CoA kinase (EC 2.7.1.24), encoded by WP_010257874.1.
- Dethiobiotin + 2 Sulfur <=> Biotin + Hydrogen sulfide in the cytosol. Biotin synthase (EC 2.8.1.6), encoded by WP_010257223.1 or WP_038078358.1.
- GTP + H2O => Cyclic pyranopterin monophosphate + Diphosphate in the cytosol. Cyclic pyranopterin monophosphate synthase (EC 4.1.99.18), encoded by (WP_010259667.1 and WP_010259669.1) or (WP_010259669.1 and WP_026043717.1).
- Cyclic pyranopterin monophosphate + Cu2+ + 2 MoaD Protein with thiocarboxylate => 5 H+ + 2 MoaD Protein with carboxylate + Molybdopterin in the cytosol. Molybdopterin synthase, no gene assigned.
- ATP + H+ + MoaD Protein with carboxylate => MoaD Protein with bound AMP + Diphosphate in the cytosol. Molybdopterin synthase sulfurylase, encoded by WP_010262644.1.
- IscS with bound sulfur + MoaD Protein with bound AMP + NADH => AMP + IscS sulfur acceptor protein + MoaD Protein with thiocarboxylate + NAD+ in the cytosol. MoaD sulfuration (nadh, assumed), no gene assigned.
- L-Cysteine + IscS sulfur acceptor protein => L-Alanine + IscS with bound sulfur in the cytosol. ISC Cysteine desulfuration, encoded by WP_010255656.1 or WP_010261540.1.
- [2Fe-1S] desulfurated iron-sulfur cluster + IscS with bound sulfur + IscU scaffold protein => 4 H+ + IscS sulfur acceptor protein + IscU with bound [2Fe-2S] cluster in the cytosol. ISC [2Fe-2S] regeneration, encoded by WP_010255654.1 and WP_010255656.1.
- FADH2 + 2 Fe2+ + 2 IscS with bound sulfur + IscU with bound [2Fe-2S] cluster => FAD + 6 H+ + 2 IscS sulfur acceptor protein + IscU with two bound [2Fe-2S] clusters in the cytosol. ISC [2Fe-2S] Synthesis II, encoded by WP_010255654.1 and WP_010255656.1.
- FADH2 + 2 H+ + IscU with two bound [2Fe-2S] clusters => FAD + IscU with bound [4Fe-4S] cluster in the cytosol. ISC [4Fe-4S] Reduction, encoded by WP_010255654.1 and WP_010255656.1.
- 4 H+ + IscU with bound [4Fe-4S] cluster => [4Fe-4S] iron-sulfur cluster + IscU scaffold protein in the cytosol. ISC [4Fe-4S] Transfer, encoded by WP_010255654.1 and WP_010255656.1.
- [4Fe-4S] iron-sulfur cluster + 2 S-Adenosyl-L-methionine + H+ + NAD+ + Octanoate (protein bound) => [2Fe-2S] iron-sulfur cluster + 2 5'-Deoxyadenosine + 2 Fe2+ + Lipoate (protein bound) + 2 L-Methionine + NADH in the cytosol. Lipoate synthase, encoded by WP_010258416.1.
- [2Fe-2S] iron-sulfur cluster + S-Adenosyl-L-methionine + Dethiobiotin => [2Fe-1S] desulfurated iron-sulfur cluster + Biotin + 5'-Deoxyadenosine + H+ + L-Methionine in the cytosol. Biotin synthase, no gene assigned.
- 5'-Deoxyadenosine + H2O => 5'-deoxyribose + Adenine in the cytosol. 5'-deoxyadenosine nuclosidase, encoded by WP_010257821.1.
- 4 H+ + IscU with bound [2Fe-2S] cluster => [2Fe-2S] iron-sulfur cluster + IscU scaffold protein in the cytosol. ISC [2Fe-2S] Transfer, encoded by WP_010255654.1 and WP_010255656.1.
- ATP + H+ + Molybdopterin => Adenylated molybdopterin + Diphosphate in the cytosol. Molybdopterin adenylyltransferase (EC 2.7.7.75), encoded by WP_010259664.1.
- Molybdenum cofactor + Adenylated molybdopterin => AMP + Bis-molybdenum cofactor + Cu2+ in the cytosol. Bis-molybdenum cofactor synthase, encoded by WP_010256453.1.
- Bis-molybdenum cofactor + GTP + H+ => Bis-molybdopterin mono-guanine dinucleotide + Diphosphate in the cytosol. Bis-molybdopterin guanine dinucleotide synthase (single GDP), encoded by WP_010256498.1.
- Bis-molybdopterin mono-guanine dinucleotide + GTP + H+ => Bis-molybdopterin guanine dinucleotide + Diphosphate in the cytosol. Bis-molybdopterin guanine dinucleotide synthase, encoded by WP_010256498.1.
- 2 H+ + Molybdate + Adenylated molybdopterin => AMP + Cu2+ + H2O + Molybdenum cofactor in the cytosol. Molybdenum cofactor synthase, encoded by WP_010256453.1.
- ATP + Dihydropteroate + L-Glutamate => ADP + 7,8-Dihydrofolate + H+ + Phosphate in the cytosol. Dihydrofolate synthase (EC 6.3.2.17), encoded by WP_026043550.1.
- 7,8-Dihydrofolate + H+ + NADPH <=> NADP+ + 5,6,7,8-Tetrahydrofolate in the cytosol. Dihydrofolate reductase (EC 1.5.1.3), no gene assigned.
- D-Erythrose 4-phosphate + H2O + NAD+ <=> 4-Phospho-D-erythronate + 2 H+ + NADH in the cytosol. Erythrose 4-phosphate dehydrogenase (EC 1.2.1.72), encoded by WP_010258381.1.
- 4-Phospho-D-erythronate + NAD+ <=> H+ + NADH + 2-Oxo-3-hydroxy-4-phosphobutanoate in the cytosol. Erythronate 4-phosphate (4per) dehydrogenase (EC 1.1.1.290), no gene assigned.
- L-Glutamate + 2-Oxo-3-hydroxy-4-phosphobutanoate <=> 2-Oxoglutarate + O-Phospho-4-hydroxy-L-threonine in the cytosol. O-Phospho-4-hydroxy-L-threonine:2-oxoglutarate aminotransferase (EC 2.6.1.52), encoded by WP_010256189.1.
- H2O + O-Phospho-4-hydroxy-L-threonine => 4-Hydroxy-L-threonine + Phosphate in the cytosol. 4-Hydroxy-L-threonine synthase (EC 4.2.3.1), encoded by WP_010263546.1.
- 4-Hydroxy-L-threonine + ATP => ADP + H+ + O-Phospho-4-hydroxy-L-threonine in the cytosol. 4-Hydroxy-L-threonine kinase (EC 2.7.1), no gene assigned.
- ATP + GDP => AMP + H+ + Guanosine 3',5'-bis(diphosphate) in the cytosol. GDP diphosphokinase (EC 2.7.6.5), encoded by WP_010253793.1.
- H2O + Guanosine 3',5'-bis(diphosphate) => GDP + Diphosphate in the cytosol. Guanosine-3',5'-bis(diphosphate) 3'-diphosphatase (EC 3.1.7.2), encoded by WP_010253793.1 or WP_010263152.1.
- Oxidized glutathione + H+ + NADPH <=> 2 Reduced glutathione + NADP+ in the cytosol. Glutathione oxidoreductase (EC 1.8.1.7), no gene assigned.
- GTP + H2O => 2-Amino-4-hydroxy-6-(erythro-1,2,3-trihydroxypropyl)dihydropteridine triphosphate + Formate + H+ in the cytosol. GTP cyclohydrolase I (EC 3.5.4.16), no gene assigned.
- 2-Amino-4-hydroxy-6-(erythro-1,2,3-trihydroxypropyl)dihydropteridine triphosphate + H2O => Dihydroneopterin monophosphate + H+ + Diphosphate in the cytosol. Dihydroneopterin triphosphate pyrophosphatase (EC 3.6.1.67), encoded by WP_010261487.1 or WP_026043647.1.
- Dihydroneopterin monophosphate + H2O => Dihydroneopterin + Phosphate in the cytosol. Dihydroneopterin monophosphate dephosphorylase (EC 3.6.1.-), encoded by WP_010261487.1.
- ATP + GTP => AMP + Guanosine 3'-diphosphate 5'-triphosphate + H+ in the cytosol. GTP diphosphokinase (EC 2.7.6.5), encoded by WP_010253793.1 or WP_010258390.1.
- Guanosine 3'-diphosphate 5'-triphosphate + H2O => GTP + Diphosphate in the cytosol. Guanosine 3'-diphosphate 5'-triphosphate 3'-diphosphatase (EC 3.1.7.2), encoded by WP_010253793.1 or WP_010263152.1.
- 3-Methyl-2-oxobutanoate + H2O + 5,10-Methylenetetrahydrofolate => 2-Dehydropantoate + 5,6,7,8-Tetrahydrofolate in the cytosol. 3-methyl-2-oxobutanoate hydroxymethyltransferase (EC 2.1.2.11), no gene assigned.
- 2-Dehydropantoate + H+ + NADPH => NADP+ + (R)-Pantoate in the cytosol. 2-dehydropantoate 2-reductase (EC 1.1.1.169), encoded by WP_010257983.1.
- H2O + NAD+ => AMP + 2 H+ + NMN in the cytosol. NAD diphosphatase (EC 3.6.1.9), encoded by WP_010253672.1 or WP_010256644.1.
- ATP + H+ + NMN => NAD+ + Diphosphate in the cytosol. Nicotinamide-nucleotide adenylyltransferase (EC 2.7.7.18), encoded by WP_010259577.1.
- ATP + NAD+ => ADP + H+ + NADP+ in the cytosol. NAD kinase (EC 2.7.1.23), encoded by WP_010259606.1.
- H2O + Nicotinamide => Nicotinate + Ammonium in the cytosol. Nicotinamidase (EC 3.5.1.19), encoded by WP_010256226.1 or WP_010263839.1.
- ATP + H2O + Nicotinate + 5-Phospho-alpha-D-ribose 1-diphosphate => ADP + Nicotinate D-ribonucleotide + Phosphate + Diphosphate in the cytosol. Nicotinic acid mononucleotide pyrophosphorylase (EC 6.3.4.21), encoded by WP_010256225.1.
- O-Succinylbenzoyl-CoA => CoA + 1,4-Dihydroxy-2-naphthoate in the cytosol. Naphthoate synthase (EC 4.1.3.36), no gene assigned.
- ATP + H+ + Octanoate (n-C8:0) => AMP + Octanoate (protein bound) + Diphosphate in the cytosol. Octanoate non-lipoylated apo domain ligase, encoded by WP_010258415.1.
- ATP + Riboflavin => ADP + FMN + H+ in the cytosol. Riboflavin kinase (EC 2.7.1.26), encoded by WP_010256144.1 or WP_010258814.1.
- ATP + FMN + H+ => FAD + Diphosphate in the cytosol. FMN adenylyltransferase (EC 2.7.7.2), encoded by WP_010258814.1.
- FMN + H+ + NADH => Reduced FMN + NAD+ in the cytosol. FMN reductase (EC 1.5.1.42), encoded by WP_010253205.1.
- ATP + N Ribosylnicotinamide C11H15N2O5 => ADP + H+ + NMN in the cytosol. Ribosylnicotinamide kinase (EC 2.7.1.22), encoded by WP_010256378.1.
- ATP + Pyridoxal => ADP + H+ + Pyridoxal 5'-phosphate in the cytosol. Pyridoxal kinase (EC 2.7.1.35), encoded by WP_010256607.1.
- H2O + Pyridoxal 5'-phosphate => Phosphate + Pyridoxal in the cytosol. Pyridoxal 5-phosphate phosphatase (EC 3.1.3.74), encoded by WP_010256607.1 or WP_010262576.1 or WP_026043604.1.